Adenosylcobalamin biosynthesis in Dyella thiooxydans

Class: Cofactor biosynthesis. Proteins placed by automatic annotation (unreviewed entries).

Sub-pathway: adenosylcobalamin from cob(II)yrinate a,c-diamide
Step 2 of 7: corrinoid adenosyltransferase (EC 2.5.1.17). Genes: ATSB10_22770 (A0A160N1L1)
  2 cob(II)yrinate a,c diamide + reduced [electron-transfer flavoprotein] + 2 ATP = 2 adenosylcob(III)yrinate a,c-diamide + 2 triphosphate + oxidized [electron-transfer flavoprotein] + 3 H(+) [RHEA:11528]
  2 cob(II)alamin + reduced [electron-transfer flavoprotein] + 2 ATP = 2 adenosylcob(III)alamin + 2 triphosphate + oxidized [electron-transfer flavoprotein] + 3 H(+) [RHEA:28671]

Sub-pathway: precorrin-2 from uroporphyrinogen III
Step 1 of 1: uroporphyrinogen-III C-methyltransferase (EC 2.1.1.107); precorrin-2 dehydrogenase (EC 1.3.1.76); sirohydrochlorin ferrochelatase (EC 4.99.1.4). Genes: cysG (ATSB10_06160, A0A160MXY9)
  uroporphyrinogen III + 2 S-adenosyl-L-methionine = precorrin-2 + 2 S-adenosyl-L-homocysteine + H(+) [RHEA:32459]
  precorrin-2 + NAD(+) = sirohydrochlorin + NADH + 2 H(+) [RHEA:15613]
  siroheme + 2 H(+) = sirohydrochlorin + Fe(2+) [RHEA:24360]
